Phenylalanine, tyrosine and tryptophan biosynthesis - Methyloradius palustris
KEGG pathway mpau00400
Organism: Methyloradius palustris (Prokaryotes > Bacteria > Betaproteobacteria > Methyloradius)
Derived from the reference map by orthology, which does not show that the pathway is active here.
Only part of this genome's gene assignments is listed here.
Class: Metabolism > Amino acid metabolism

Shikimate pathway, phosphoenolpyruvate + erythrose-4P => chorismate (module M00022, complete in this genome):
(1) Phosphoenolpyruvate + D-Erythrose 4-phosphate => 2-Dehydro-3-deoxy-D-arabino-heptonate 7-phosphate. Phosphoenolpyruvate + D-Erythrose 4-phosphate + H2O <=> 2-Dehydro-3-deoxy-D-arabino-heptonate 7-phosphate + Orthophosphate (R01826, EC 2.5.1.54). Catalysed by 3-deoxy-7-phosphoheptulonate synthase: aroG (ZMTM_11110).
(2) 2-Dehydro-3-deoxy-D-arabino-heptonate 7-phosphate => 3-Dehydroquinate. 2-Dehydro-3-deoxy-D-arabino-heptonate 7-phosphate <=> 3-Dehydroquinate + Orthophosphate (R03083, EC 4.2.3.4). Catalysed by 3-dehydroquinate synthase: aroB_1 (ZMTM_15480), aroB_2 (ZMTM_23260).
(3) 3-Dehydroquinate <=> 3-Dehydroshikimate. 3-Dehydroquinate <=> 3-Dehydroshikimate + H2O (R03084, EC 4.2.1.10). Catalysed by 3-dehydroquinate dehydratase II: aroQ (ZMTM_00330).
(4) 3-Dehydroshikimate <=> Shikimate. Shikimate + NADP+ <=> 3-Dehydroshikimate + NADPH + H+ (R02413, EC 1.1.1.25). Catalysed by shikimate dehydrogenase: aroE (ZMTM_23160).
(5) Shikimate => Shikimate 3-phosphate. ATP + Shikimate <=> ADP + Shikimate 3-phosphate (R02412, EC 2.7.1.71). Catalysed by shikimate kinase: aroK (ZMTM_23270).
(6) Shikimate 3-phosphate <=> 5-O-(1-Carboxyvinyl)-3-phosphoshikimate. Phosphoenolpyruvate + Shikimate 3-phosphate <=> Orthophosphate + 5-O-(1-Carboxyvinyl)-3-phosphoshikimate (R03460, EC 2.5.1.19). Catalysed by 3-phosphoshikimate 1-carboxyvinyltransferase: ZMTM_09840.
(7) 5-O-(1-Carboxyvinyl)-3-phosphoshikimate => Chorismate. 5-O-(1-Carboxyvinyl)-3-phosphoshikimate <=> Chorismate + Orthophosphate (R01714, EC 4.2.3.5). Catalysed by chorismate synthase: aroC (ZMTM_20310).

Tryptophan biosynthesis, chorismate => tryptophan (module M00023, complete in this genome):
(1) Chorismate => Anthranilate. Chorismate + Ammonia <=> Anthranilate + Pyruvate + H2O (R00985, EC 4.1.3.27). Catalysed by anthranilate synthase component I: trpE (ZMTM_23410); anthranilate synthase component II: trpG (ZMTM_23390). Alternatively: Chorismate + L-Glutamine <=> Anthranilate + Pyruvate + L-Glutamate (R00986, EC 4.1.3.27). Catalysed by anthranilate synthase component I: trpE; anthranilate synthase component II: trpG.
(2) Anthranilate <=> N-(5-Phospho-D-ribosyl)anthranilate. N-(5-Phospho-D-ribosyl)anthranilate + Diphosphate <=> Anthranilate + 5-Phospho-alpha-D-ribose 1-diphosphate (R01073, EC 2.4.2.18). Catalysed by anthranilate phosphoribosyltransferase: trpD (ZMTM_23380).
(3) N-(5-Phospho-D-ribosyl)anthranilate <=> 1-(2-Carboxyphenylamino)-1-deoxy-D-ribulose 5-phosphate (R03509, EC 5.3.1.24). Catalysed by phosphoribosylanthranilate isomerase: trpF (ZMTM_11410).
(4) 1-(2-Carboxyphenylamino)-1-deoxy-D-ribulose 5-phosphate <=> Indoleglycerol phosphate. 1-(2-Carboxyphenylamino)-1-deoxy-D-ribulose 5-phosphate <=> Indoleglycerol phosphate + CO2 + H2O (R03508, EC 4.1.1.48). Catalysed by indole-3-glycerol phosphate synthase: trpC (ZMTM_23360).
(5) Indoleglycerol phosphate <=> L-Tryptophan. L-Serine + Indoleglycerol phosphate <=> L-Tryptophan + D-Glyceraldehyde 3-phosphate + H2O (R02722, EC 4.2.1.20). Catalysed by tryptophan synthase alpha chain: trpA (ZMTM_11430); tryptophan synthase beta chain: trpB (ZMTM_11420).

Tyrosine biosynthesis, chorismate => HPP => tyrosine (module M00025, partly present):
(1) Chorismate <=> Prephenate (R01715, EC 5.4.99.5). Catalysed by chorismate mutase / prephenate dehydratase: pheA (ZMTM_11550).
(2) Prephenate <=> 3-(4-Hydroxyphenyl)pyruvate. Prephenate + NAD+ <=> 3-(4-Hydroxyphenyl)pyruvate + CO2 + NADH + H+ (R01728, EC 1.3.1.12). Catalysed by prephenate dehydrogenase: ZMTM_09850.
(3) 3-(4-Hydroxyphenyl)pyruvate <=> L-Tyrosine. L-Tyrosine + 2-Oxoglutarate <=> 3-(4-Hydroxyphenyl)pyruvate + L-Glutamate (R00734, EC 2.6.1.1, 2.6.1.9). Catalysed by aspartate aminotransferase: aspC (ZMTM_14540); histidinol-phosphate aminotransferase: hisC (ZMTM_02450), hisC2 (ZMTM_11570).

Further reactions:
* Prephenate => Phenylpyruvate. Prephenate <=> Phenylpyruvate + H2O + CO2 (R01373, EC 4.2.1.51). Catalysed by chorismate mutase / prephenate dehydratase: pheA.
* Phenylpyruvate <=> L-Phenylalanine. L-Phenylalanine + 2-Oxoglutarate <=> Phenylpyruvate + L-Glutamate (R00694, EC 2.6.1.1, 2.6.1.9). Catalysed by aspartate aminotransferase: aspC; histidinol-phosphate aminotransferase: hisC, hisC2.
* L-Arogenate => L-Phenylalanine. L-Arogenate <=> L-Phenylalanine + H2O + CO2 (R00691, EC 4.2.1.51). Catalysed by chorismate mutase / prephenate dehydratase: pheA.
* Chorismate => 3-Hydroxybenzoate. Chorismate <=> 3-Hydroxybenzoate + Pyruvate (R10597, EC 4.1.3.45). Catalysed by chorismate lyase / 3-hydroxybenzoate synthase: rapK (ZMTM_13760).
* Indoleglycerol phosphate <=> Indole. Indoleglycerol phosphate <=> Indole + D-Glyceraldehyde 3-phosphate (R02340, EC 4.2.1.20). Catalysed by tryptophan synthase alpha chain: trpA; tryptophan synthase beta chain: trpB.
* Indole => L-Tryptophan. L-Serine + Indole <=> L-Tryptophan + H2O (R00674, EC 4.2.1.20). Catalysed by tryptophan synthase alpha chain: trpA; tryptophan synthase beta chain: trpB.

Modules complete in this genome:
* Shikimate pathway, phosphoenolpyruvate + erythrose-4P => chorismate (M00022)
* Tryptophan biosynthesis, chorismate => tryptophan (M00023)
